External stimuli response
Eragrostis curvula, MapMan bin assignment (PLAZA 5.0)

Identifier: 26
Child terms with annotated genes: External stimuli response > light (63); External stimuli response > symbiont (30); External stimuli response > virus (20); External stimuli response > carbon dioxide (6); External stimuli response > gravity (17); External stimuli response > temperature (23); External stimuli response > drought (2); External stimuli response > salinity (17); External stimuli response > toxic compounds (31); External stimuli response > damage (10); External stimuli response > pathogen (140)

External stimuli response > light (63):
EJB05_00427, EJB05_03760, EJB05_03773, EJB05_03983, EJB05_04448, EJB05_04736, EJB05_04828, EJB05_05533, EJB05_06898, EJB05_07196, EJB05_07857, EJB05_07859, EJB05_13948, EJB05_14631, EJB05_14911, EJB05_17134, EJB05_17780, EJB05_17965, EJB05_19685, EJB05_20229, EJB05_20243, EJB05_21150, EJB05_22658, EJB05_24752, EJB05_25259,
EJB05_27182, EJB05_27196, EJB05_28116, EJB05_30167, EJB05_30985, EJB05_31094, EJB05_31134, EJB05_31238, EJB05_36468, EJB05_37214, EJB05_37221, EJB05_37811, EJB05_37911, EJB05_38122, EJB05_40364, EJB05_40605, EJB05_41451, EJB05_41562, EJB05_41794, EJB05_41838, EJB05_42078, EJB05_42198, EJB05_43199, EJB05_43642, EJB05_43766,
EJB05_43767, EJB05_43774, EJB05_44190, EJB05_46183, EJB05_48012, EJB05_48020, EJB05_48117, EJB05_48548, EJB05_48591, EJB05_50358, EJB05_50971, EJB05_53326, EJB05_54582

External stimuli response > symbiont (30):
EJB05_38923, EJB05_32719, EJB05_17600, EJB05_22708, EJB05_17585, EJB05_08130, EJB05_25319, EJB05_36100, EJB05_11309, EJB05_08637, EJB05_03521, EJB05_04654, EJB05_46295, EJB05_37019, EJB05_57753, EJB05_04643, EJB05_43809, EJB05_43831, EJB05_11282, EJB05_42844, EJB05_32800, EJB05_46760, EJB05_23997, EJB05_28590, EJB05_36652,
EJB05_07931, EJB05_17281, EJB05_34669, EJB05_15562, EJB05_57363

External stimuli response > virus (20):
EJB05_05912, EJB05_07662, EJB05_14569, EJB05_57825, EJB05_23292, EJB05_56681, EJB05_13646, EJB05_23594, EJB05_19525, EJB05_19926, EJB05_13586, EJB05_45420, EJB05_19151, EJB05_38557, EJB05_19904, EJB05_20574, EJB05_04214, EJB05_19894, EJB05_08079, EJB05_14536

External stimuli response > carbon dioxide (6):
EJB05_00708, EJB05_03681, EJB05_36392, EJB05_36416, EJB05_41645, EJB05_53396

External stimuli response > gravity (17):
EJB05_11315, EJB05_11521, EJB05_57076, EJB05_02037, EJB05_27884, EJB05_18934, EJB05_57005, EJB05_29808, EJB05_06148, EJB05_15623, EJB05_11272, EJB05_19971, EJB05_34488, EJB05_11307, EJB05_46853, EJB05_29809, EJB05_45485

External stimuli response > temperature (23):
EJB05_17008, EJB05_55425, EJB05_55434, EJB05_36776, EJB05_54421, EJB05_53414, EJB05_27021, EJB05_16463, EJB05_32990, EJB05_51359, EJB05_39418, EJB05_06060, EJB05_58105, EJB05_50701, EJB05_16847, EJB05_52476, EJB05_24437, EJB05_06898, EJB05_38818, EJB05_11320, EJB05_51219, EJB05_51570, EJB05_00406

External stimuli response > drought (2):
EJB05_25307, EJB05_19854

External stimuli response > salinity (17):
EJB05_24174, EJB05_35866, EJB05_00572, EJB05_41504, EJB05_49339, EJB05_53728, EJB05_24163, EJB05_17250, EJB05_00026, EJB05_36680, EJB05_48558, EJB05_22826, EJB05_04943, EJB05_54243, EJB05_41488, EJB05_24162, EJB05_16045

External stimuli response > toxic compounds (31):
EJB05_05507, EJB05_05532, EJB05_07079, EJB05_07082, EJB05_08307, EJB05_23508, EJB05_23518, EJB05_24391, EJB05_25563, EJB05_25564, EJB05_25599, EJB05_25608, EJB05_25655, EJB05_26805, EJB05_27137, EJB05_27144, EJB05_27147, EJB05_31543, EJB05_31565, EJB05_32463, EJB05_32472, EJB05_32535, EJB05_33029, EJB05_33065, EJB05_34380,
EJB05_34381, EJB05_38291, EJB05_38332, EJB05_40910, EJB05_40916, EJB05_50013

External stimuli response > damage (10):
EJB05_34423 EJB05_48858 EJB05_16550 EJB05_49456 EJB05_49390 EJB05_48849 EJB05_49458 EJB05_09442 EJB05_09428 EJB05_44941

External stimuli response > pathogen (140):
EJB05_00717, EJB05_01146, EJB05_01147, EJB05_01154, EJB05_01155, EJB05_01157, EJB05_01159, EJB05_01160, EJB05_01162, EJB05_01163, EJB05_01164, EJB05_01169, EJB05_01170, EJB05_01174, EJB05_01175, EJB05_01176, EJB05_01177, EJB05_01178, EJB05_01183, EJB05_01184, EJB05_01232, EJB05_03592, EJB05_03780, EJB05_03814, EJB05_06854,
EJB05_06956, EJB05_07180, EJB05_07819, EJB05_08122, EJB05_08124, EJB05_08149, EJB05_09437, EJB05_09444, EJB05_09721, EJB05_09723, EJB05_09745, EJB05_10656, EJB05_11460, EJB05_11660, EJB05_13292, EJB05_13293, EJB05_13294, EJB05_13302, EJB05_13304, EJB05_16495, EJB05_16497, EJB05_18498, EJB05_18501, EJB05_18607, EJB05_18608,
EJB05_19015, EJB05_19852, EJB05_20284, EJB05_20285, EJB05_20290, EJB05_20291, EJB05_20298, EJB05_20705, EJB05_20706, EJB05_21130, EJB05_21211, EJB05_21238, EJB05_21447, EJB05_21451, EJB05_21541, EJB05_22171, EJB05_22196, EJB05_23539, EJB05_23548, EJB05_23573, EJB05_23574, EJB05_23578, EJB05_23580, EJB05_24040, EJB05_24516,
EJB05_24524, EJB05_24527, EJB05_24576, EJB05_26072, EJB05_26073, EJB05_26077, EJB05_28809, EJB05_30390, EJB05_30777, EJB05_31016, EJB05_31026, EJB05_31738, EJB05_32005, EJB05_32423, EJB05_34524, EJB05_34525, EJB05_34527, EJB05_34528, EJB05_34529, EJB05_35238, EJB05_35296, EJB05_35302, EJB05_36090, EJB05_37332, EJB05_37333,
EJB05_37412, EJB05_37653, EJB05_37732, EJB05_38319, EJB05_38672, EJB05_38678, EJB05_38684, EJB05_39246, EJB05_40085, EJB05_40538, EJB05_42920, EJB05_43617, EJB05_43618, EJB05_43785, EJB05_43797, EJB05_46806, EJB05_47383, EJB05_47393, EJB05_47394, EJB05_47984, EJB05_48095, EJB05_49676, EJB05_49727, EJB05_49953, EJB05_50387,
EJB05_50388, EJB05_50559, EJB05_51269, EJB05_51483, EJB05_51497, EJB05_51524, EJB05_51892, EJB05_51894, EJB05_52639, EJB05_52900, EJB05_54482, EJB05_55128, EJB05_56479, EJB05_56860, EJB05_57786
